Carbohydrate metabolism > plastidial glycolysis
Oryza sativa Japonica Group, MapMan bin assignment (MapMan store resource 541)

Identifier: 3.12
Parent bin: Carbohydrate metabolism
Child terms with annotated genes: Carbohydrate metabolism > plastidial glycolysis > ATP-dependent phosphofructokinase (3); Carbohydrate metabolism > plastidial glycolysis > fructose-1,6-bisphosphate aldolase (2); Carbohydrate metabolism > plastidial glycolysis > triosephosphate isomerase (1); Carbohydrate metabolism > plastidial glycolysis > glyceraldehyde 3-phosphate dehydrogenase (2); Carbohydrate metabolism > plastidial glycolysis > phosphoglycerate kinase (1); Carbohydrate metabolism > plastidial glycolysis > phosphoglycerate mutase (2); Carbohydrate metabolism > plastidial glycolysis > enolase (1); Carbohydrate metabolism > plastidial glycolysis > pyruvate kinase (4)

Carbohydrate metabolism > plastidial glycolysis > ATP-dependent phosphofructokinase (3):
LOC4347060 LOC4348582 LOC_Os08g34050

Carbohydrate metabolism > plastidial glycolysis > fructose-1,6-bisphosphate aldolase (2):
LOC4326074, LOC4349897

Carbohydrate metabolism > plastidial glycolysis > triosephosphate isomerase (1):
- LOC4347691 (triosephosphate isomerase, chloroplastic)

Carbohydrate metabolism > plastidial glycolysis > glyceraldehyde 3-phosphate dehydrogenase (2):
LOC4328446, LOC4341782

Carbohydrate metabolism > plastidial glycolysis > phosphoglycerate kinase (1):
LOC4339204

Carbohydrate metabolism > plastidial glycolysis > phosphoglycerate mutase (2):
LOC4330747, LOC_Os06g11960

Carbohydrate metabolism > plastidial glycolysis > enolase (1):
LOC4346906

Carbohydrate metabolism > plastidial glycolysis > pyruvate kinase (4):
LOC4327173, LOC4333694, LOC4342564, LOC4349454
